PpGpp biosynthesis in Cellulomonas humilata

Class: Purine metabolism. Proteins placed by automatic annotation (unreviewed entries).

Sub-pathway: ppGpp from GTP
Step 1 of 2: GTP diphosphokinase (EC 2.7.6.5). Genes: HP550_10265 (A0A7Y6A356)
  GTP + ATP = guanosine 3'-diphosphate 5'-triphosphate + AMP [RHEA:22088]
